Xylan Metabolism in Hyphomonas johnsonii MHS 2
Subsystem of EMBL GEMs Hyphomonas johnsonii MHS 2, a genome-scale metabolic model of Hyphomonas johnsonii MHS 2. It holds 4 reactions and 2 genes.
The model file names no subsystems; reactions are grouped by the subsystem or pathway that their identifiers have in BiGG, VMH, KEGG or MetaCyc, so a group may be only a fragment of its pathway.

- H2O + Xylan (12 backbone units, 3 glcur side chain) => Xylan (4 backbone units, 1 glcur side chain) + Xylan (8 backbone units, 2 glcur side chain) in the extracellular space. Xylanase (endo-acting) (extracellular), encoded by WP_035614881.1.
- H2O + Xylan (8 backbone units, 2 glcur side chain) => 2 Xylan (4 backbone units, 1 glcur side chain) in the extracellular space. Xylanase (endo-acting) (extracellular), encoded by WP_035614881.1.
- 2 H2O + Xylotriose <=> 3 D-Xylose in the cytosol. Exo-xylosidase, encoded by WP_051618327.1.
- H2O + Xylobiose <=> 2 D-Xylose in the cytosol. Exo-xylosidase, encoded by WP_051618327.1.

Genes: WP_035614881.1, WP_051618327.1